Reactions with no subsystem in Kluyveromyces marxianus (part 4 of 17)
Subsystem of ecModel_batch_curated (Yeast-Species-GEMs, ec_Kluyveromyces_marxianus_GEM), a genome-scale metabolic model of Kluyveromyces marxianus. It holds 3332 reactions and 596 genes.

610. N,N'-diformyldityrosine transport
   N,N'-diformyldityrosine [cytoplasm] -> N,N'-diformyldityrosine [extracellular]
   Genes: DTR1 [W0T6J6_KLUMD]

611. NAD transport
   NAD [cytoplasm] -> NAD [mitochondrion]
   Genes: YEA6 [YEL006W] or YIA6 [W0TCB2_KLUMD]

612. NAD transport
   dAMP [mitochondrion] + NAD [cytoplasm] -> dAMP [cytoplasm] + NAD [mitochondrion]
   Genes: YIA6 [W0TCB2_KLUMD]

613. NAD transport
   AMP [mitochondrion] + NAD [cytoplasm] -> AMP [cytoplasm] + NAD [mitochondrion]
   Genes: YIA6 [W0TCB2_KLUMD]

614. NAD transport
   dGMP [mitochondrion] + NAD [cytoplasm] -> dGMP [cytoplasm] + NAD [mitochondrion]
   Genes: YIA6 [W0TCB2_KLUMD]

615. ornithine transport
   H+ [cytoplasm] + ornithine [mitochondrion] -> H+ [mitochondrion] + ornithine [cytoplasm]
   Genes: ORT1 [W0TAB7_KLUMD]

616. orntithine transport (reversible)
   H+ [cytoplasm] + ornithine [cytoplasm] -> H+ [extracellular] + ornithine [extracellular]
   Genes: CAN1 [YEL063C] or GAP1 [YKR039W]

617. orntithine transport
   H+ [extracellular] + ornithine [extracellular] -> H+ [cytoplasm] + ornithine [cytoplasm]
   Genes: CAN1 [YEL063C] or GAP1 [YKR039W]

618. phosphate transport
   H+ [extracellular] + phosphate [extracellular] -> H+ [cytoplasm] + phosphate [cytoplasm]
   Genes: PHO89 [W0TDZ4_KLUMD] or PHO87 [W0TG19_KLUMD] or PHO90 [YJL198W] or PHO84 [W0TH03_KLUMD] or PHO91 [YNR013C]

619. phosphate transport
   H+ [cytoplasm] + phosphate [cytoplasm] -> H+ [mitochondrion] + phosphate [mitochondrion]
   Genes: MIR1 [W0T7F3_KLUMD]

620. S-adenosyl-L-methionine transport
   H+ [extracellular] + S-adenosyl-L-methionine [extracellular] -> H+ [cytoplasm] + S-adenosyl-L-methionine [cytoplasm]
   Genes: SAM3 [YPL274W]

621. S-methylmethionine permease
   H+ [extracellular] + S-methyl-L-methionine [extracellular] -> H+ [cytoplasm] + S-methyl-L-methionine [cytoplasm]
   Genes: MMP1 [YLL061W]

622. sodium proton antiporter
   H+ [extracellular] + sodium [cytoplasm] -> H+ [cytoplasm] + sodium [extracellular]
   Genes: NHX1 [W0TEQ3_KLUMD] or NHA1 [W0TCL1_KLUMD]

623. sulfate uniport
   sulphate [extracellular] -> sulphate [cytoplasm]
   Genes: SUL1 [YBR294W] or SUL2 [W0TBH4_KLUMD]

624. thiamine transport
   H+ [extracellular] + thiamine [extracellular] -> H+ [cytoplasm] + thiamine [cytoplasm]
   Genes: THI7 [YLR237W] or NRT1 [YOR071C] or THI72 [W0THQ0_KLUMD]

625. thiaminase
   H2O + thiamine -> 4-amino-5-hydroxymethyl-2-methylpyrimidine + 5-(2-hydroxyethyl)-4-methylthiazole + H+  (cytoplasm)

626. UDPgalactose transport
   UDP-D-galactose [cytoplasm] -> UDP-D-galactose [Golgi]
   Genes: HUT1 [W0TD67_KLUMD]

627. uracil transport
   H+ [extracellular] + uracil [extracellular] -> H+ [cytoplasm] + uracil [cytoplasm]
   Genes: FUR4 [YBR021W]

628. uridine transport
   H+ [extracellular] + uridine [extracellular] -> H+ [cytoplasm] + uridine [cytoplasm]
   Genes: FUI1 [W0TGK9_KLUMD]

629. UTP transport
   FMN [mitochondrion] + H+ [cytoplasm] + UMP [mitochondrion] + UTP [cytoplasm] -> FMN [cytoplasm] + H+ [mitochondrion] + UMP [cytoplasm] + UTP [mitochondrion]
   Genes: RIM2 [W0T4S0_KLUMD]

630. UTP/UMP antiport
   2 H+ [cytoplasm] + UMP [mitochondrion] + UTP [cytoplasm] -> 2 H+ [mitochondrion] + UMP [cytoplasm] + UTP [mitochondrion]
   Genes: RIM2 [W0T4S0_KLUMD]

631. water diffusion
   H2O [extracellular] -> H2O [cytoplasm]
   Genes: AQY1 [W0T9A8_KLUMD]

632. 4-amino-5-hydroxymethyl-2-methylpyrimidine synthetase
   5'-phosphoribosyl-5-aminoimidazole + 2 H+ -> 4-amino-5-hydroxymethyl-2-methylpyrimidine + glycolaldehyde + phosphate  (cytoplasm)
   Genes: THI5 [YFL058W]

633. 5'-nucleotidase (AMP)
   AMP + H2O -> adenosine + phosphate  (cytoplasm)

634. 5-formethyltetrahydrofolate cyclo-ligase
   5-formyltetrahydrofolic acid + ATP -> 5,10-methenyl-THF + ADP + phosphate  (mitochondrion)
   Genes: FAU1 [W0T403_KLUMD]

635. acetylcarnitine transport
   O-acetylcarnitine [peroxisome] -> O-acetylcarnitine [cytoplasm]

636. carnithine-acetylcarnithine carrier
   (R)-carnitine [mitochondrion] + O-acetylcarnitine [cytoplasm] -> (R)-carnitine [cytoplasm] + O-acetylcarnitine [mitochondrion]
   Genes: CRC1 [W0TFX1_KLUMD]

637. carnitine transport
   (R)-carnitine [cytoplasm] -> (R)-carnitine [peroxisome]

638. carnitine-acetylcarnitine carrier
   (R)-carnitine [cytoplasm] + O-acetylcarnitine [peroxisome] -> (R)-carnitine [peroxisome] + O-acetylcarnitine [cytoplasm]

639. O-acetylcarnintine transport into mitochondria
   O-acetylcarnitine [cytoplasm] -> O-acetylcarnitine [mitochondrion]
   Genes: CRC1 [W0TFX1_KLUMD]

640. L-carnitine transport (reversible)
   (R)-carnitine [cytoplasm] -> (R)-carnitine [extracellular]
   Genes: AGP2 [W0TEJ5_KLUMD]

641. L-carnitine transport
   (R)-carnitine [extracellular] -> (R)-carnitine [cytoplasm]
   Genes: AGP2 [W0TEJ5_KLUMD]

642. ADP transport
   ADP [cytoplasm] -> ADP [nucleus]

643. ADP transport
   ADP [cytoplasm] -> ADP [endoplasmic reticulum]

644. AMP transport
   AMP [nucleus] -> AMP [cytoplasm]

645. ATP diffusion
   ATP [cytoplasm] -> ATP [nucleus]

646. ATP transport
   ATP [cytoplasm] -> ATP [endoplasmic reticulum]

647. bicarbonate formation
   CO2 + H2O -> bicarbonate + H+  (mitochondrion)

648. bicarbonate formation (reversible)
   bicarbonate + H+ -> CO2 + H2O  (mitochondrion)

649. bicarbonate formation
   CO2 + H2O -> bicarbonate + H+  (nucleus)

650. bicarbonate formation (reversible)
   bicarbonate + H+ -> CO2 + H2O  (nucleus)

651. bicarbonate transport (reversible)
   bicarbonate [nucleus] -> bicarbonate [cytoplasm]

652. bicarbonate transport
   bicarbonate [cytoplasm] -> bicarbonate [nucleus]

653. ATP:L-threonyl,bicarbonate adenylyltransferase (No1)
   ATP + bicarbonate + L-threonine + 1.1384e-05 prot_W0T8G0 -> diphosphate + H2O + L-Threonylcarbamoyladenylate  (cytoplasm)
   Genes: SUA5 [W0T8G0_KLUMD]

654. bicarbonate formation (reversible) (No1)
   bicarbonate + H+ + 1.382e-10 prot_W0THB9 -> CO2 + H2O  (cytoplasm)
   Genes: NCE103 [W0THB9_KLUMD]

655. bicarbonate formation
   CO2 + H2O -> bicarbonate + H+  (extracellular)

656. bicarbonate formation (reversible)
   bicarbonate + H+ -> CO2 + H2O  (extracellular)

657. chorismate pyruvate lyase
   chorismate -> 4-hydroxybenzoate + pyruvate  (cytoplasm)

658. CMP nucleosidase
   CMP + H2O -> cytosine + ribose-5-phosphate  (cytoplasm)

659. CO2 transport
   CO2 [cytoplasm] -> CO2 [endoplasmic reticulum]

660. CO2 transport
   CO2 [nucleus] -> CO2 [cytoplasm]

661. CO2 transport
   CO2 [cytoplasm] -> CO2 [peroxisome]

662. CO2 transport
   CO2 [cytoplasm] -> CO2 [mitochondrion]

663. CO2 transport
   CO2 [cytoplasm] -> CO2 [extracellular]

664. coenzyme A transport
   CoA [cytoplasm] -> CoA [endoplasmic reticulum]

665. coenzyme A transport
   CoA [cytoplasm] -> CoA [nucleus]

666. coenzyme A transport
   CoA [peroxisome] -> CoA [cytoplasm]

667. cytidylate kinase (CMP)
   ATP + CMP -> ADP + CDP  (cytoplasm)

668. CDP transport
   CDP [cytoplasm] -> CDP [nucleus]

669. CDP transport (reversible)
   CDP [nucleus] -> CDP [cytoplasm]

670. CDP transport, cytoplasm-ER membrane
   CDP [cytoplasm] -> CDP [endoplasmic reticulum membrane]

671. CDP transport, cytoplasm-ER membrane (reversible)
   CDP [endoplasmic reticulum membrane] -> CDP [cytoplasm]

672. ATP deamination
   ATP + H+ + H2O -> ammonium + ITP  (cytoplasm)

673. ADP deamination
   ADP + H+ + H2O -> ammonium + IDP  (cytoplasm)

674. deoxyadenosine transport
   2'-deoxyadenosine [extracellular] -> 2'-deoxyadenosine [cytoplasm]

675. deoxycytidine transport
   deoxycytidine [extracellular] -> deoxycytidine [cytoplasm]

676. deoxyguanosine transport
   2'-deoxyguanosine [extracellular] -> 2'-deoxyguanosine [cytoplasm]

677. deoxyinosine transport
   2'-deoxyinosine [extracellular] -> 2'-deoxyinosine [cytoplasm]

678. deoxyuridine transport
   2'-deoxyuridine [extracellular] -> 2'-deoxyuridine [cytoplasm]
   Genes: FUI1 [W0TGK9_KLUMD]

679. deoxyuridine kinase (ATP:deoxyuridine)
   2'-deoxyuridine + ATP -> ADP + dUMP + H+  (cytoplasm)

680. 5'-nucleotidase (dUMP)
   dUMP + H2O -> 2'-deoxyuridine + phosphate  (cytoplasm)

681. dUMP transport
   dUMP [cytoplasm] -> dUMP [nucleus]

682. dUMP transport (reversible)
   dUMP [nucleus] -> dUMP [cytoplasm]

683. dephospho-CoA kinase
   3'-dephospho-CoA + ATP -> ADP + CoA + H+  (cytoplasm)

684. dihydroneopterin triphosphate pyrophosphatase
   7,8-dihydroneopterin 3'-triphosphate + H2O -> 7,8-dihydroneopterin 3'-phosphate + diphosphate + H+  (cytoplasm)

685. dihydroneopterin monophosphate dephosphorylase (No1)
   7,8-dihydroneopterin 3'-phosphate + H2O + 7.2527e-08 prot_W0T7S8 -> 7,8-dihydroneopterin + phosphate  (cytoplasm)
   Genes: GET3 [W0T7S8_KLUMD]

686. dhnpt transport
   7,8-dihydroneopterin [cytoplasm] -> 7,8-dihydroneopterin [mitochondrion]

687. dhnpt transport (reversible)
   7,8-dihydroneopterin [mitochondrion] -> 7,8-dihydroneopterin [cytoplasm]

688. diphosphate transport
   diphosphate [cytoplasm] -> diphosphate [peroxisome]

689. FMN adenylyltransferase
   ATP + FMN + H+ -> diphosphate + FAD  (mitochondrion)
   Genes: FAD1 [W0TF41_KLUMD]

690. formate transport
   formate [mitochondrion] -> formate [cytoplasm]

691. formate transport (reversible)
   formate [cytoplasm] -> formate [extracellular]
   Genes: AQR1 [W0TI42_KLUMD]

692. formate transport
   formate [extracellular] -> formate [cytoplasm]
   Genes: AQR1 [W0TI42_KLUMD]

693. fructose-1-phosphate kinase
   ATP + D-fructose 1-phosphate -> ADP + D-fructose 1,6-bisphosphate + H+  (cytoplasm)

694. GDP transport
   GDP [Golgi] -> GDP [cytoplasm]

695. GDP transport
   GDP [cytoplasm] -> GDP [nucleus]

696. guanosine transport
   guanosine [extracellular] -> guanosine [cytoplasm]

697. guanosine kinase
   ATP + guanosine -> ADP + GMP + H+  (cytoplasm)

698. guanosine transport
   guanosine [cytoplasm] -> guanosine [mitochondrion]

699. H+ diffusion
   H+ [extracellular] -> H+ [cytoplasm]

700. H+ diffusion
   H+ [cytoplasm] -> H+ [endoplasmic reticulum]

701. H+ diffusion
   H+ [cytoplasm] -> H+ [Golgi]

702. H+ diffusion
   H+ [cytoplasm] -> H+ [lipid particle]

703. H+ diffusion
   H+ [cytoplasm] -> H+ [nucleus]

704. H+ diffusion
   H+ [cytoplasm] -> H+ [peroxisome]

705. H+ diffusion
   H+ [cytoplasm] -> H+ [vacuole]

706. hydrogen peroxide transport
   hydrogen peroxide [cytoplasm] -> hydrogen peroxide [nucleus]

707. inosine transport
   inosine [extracellular] -> inosine [cytoplasm]

708. insosine kinase
   ATP + inosine -> ADP + H+ + IMP  (cytoplasm)

709. L-1-pyrroline-3-hydroxy-5-carboxylate spontaneous conversion to L-4-hydroxyglutamate semialdehyde
   1-pyrroline-3-hydroxy-5-carboxylic acid + H+ + H2O -> L-4-hydroxyglutamic semialdehyde  (mitochondrion)

710. L-2-amino-3-oxobutanoate decarboxylation (spontaneous)
   H+ + L-2-amino-3-oxobutanoate -> aminoacetone + CO2  (cytoplasm)

711. Aminoacetone:oxygen oxidoreductase(deaminating)(flavin-containing)
   aminoacetone + H2O + oxygen -> ammonium + hydrogen peroxide + methylglyoxal  (cytoplasm)

712. L-carnitine transport
   (R)-carnitine [mitochondrion] -> (R)-carnitine [cytoplasm]
   Genes: CRC1 [W0TFX1_KLUMD]

713. L-isoleucine transport
   L-isoleucine [mitochondrion] -> L-isoleucine [cytoplasm]

714. L-isoleucine transport
   H+ [vacuole] + L-isoleucine [cytoplasm] -> H+ [cytoplasm] + L-isoleucine [vacuole]
   Genes: AVT1 [W0TAK7_KLUMD]

715. L-isoleucine transport (reversible)
   H+ [cytoplasm] + L-isoleucine [cytoplasm] -> H+ [extracellular] + L-isoleucine [extracellular]
   Genes: BAP2 [YBR068C] or TAT1 [YBR069C] or AGP1 [YCL025C] or BAP3 [YDR046C] or GAP1 [YKR039W]

716. L-isoleucine transport
   H+ [extracellular] + L-isoleucine [extracellular] -> H+ [cytoplasm] + L-isoleucine [cytoplasm]
   Genes: BAP2 [YBR068C] or TAT1 [YBR069C] or AGP1 [YCL025C] or BAP3 [YDR046C] or GAP1 [YKR039W]

717. NADPH transport
   NADPH [cytoplasm] -> NADPH [endoplasmic reticulum]

718. NH3 transport
   ammonium [cytoplasm] -> ammonium [mitochondrion]

719. NMN transport
   NMN [extracellular] -> NMN [cytoplasm]

720. NMN transport
   NMN [cytoplasm] -> NMN [nucleus]

721. NMN transport (reversible)
   NMN [nucleus] -> NMN [cytoplasm]

722. NMN transport
   NMN [cytoplasm] -> NMN [peroxisome]

723. NMN transport (reversible)
   NMN [peroxisome] -> NMN [cytoplasm]

724. O2 transport
   oxygen [cytoplasm] -> oxygen [endoplasmic reticulum]

725. O2 transport
   oxygen [cytoplasm] -> oxygen [mitochondrion]

726. O2 transport
   oxygen [extracellular] -> oxygen [cytoplasm]

727. O2 transport
   oxygen [cytoplasm] -> oxygen [peroxisome]

728. oxidized glutathione uniport
   glutathione disulfide [extracellular] -> glutathione disulfide [cytoplasm]
   Genes: OPT1 [W0TH74_KLUMD]

729. phosphate transport
   phosphate [cytoplasm] -> phosphate [vacuole]
   Genes: PHO91 [YNR013C]

730. pyrimidine phosphatase
   5-amino-6-(5-phosphoribitylamino)uracil + H2O -> 5-amino-6-(D-ribitylamino)uracil + phosphate  (cytoplasm)

731. pyrophosphate transport
   diphosphate [cytoplasm] -> diphosphate [mitochondrion]

732. riboflavin transport
   riboflavin [extracellular] -> riboflavin [cytoplasm]
   Genes: MCH5 [Kluyveromyces_marxianus@Seq_1901]

733. ribose transporter
   D-ribose [extracellular] -> D-ribose [cytoplasm]
   Genes: HXT7 [YDR342C] or HXT4 [YHR092C]

734. thiamin phosphatase
   H2O + TMP -> phosphate + thiamine  (cytoplasm)
   Genes: DIA3 [Kluyveromyces_marxianus@Seq_395]

735. thiamine-phosphate kinase
   ATP + TMP -> ADP + TDP  (cytoplasm)

736. thiamine diphosphate transport
   TDP [cytoplasm] -> TDP [mitochondrion]
   Genes: TPC1 [W0TBR4_KLUMD]

737. water diffusion
   H2O [cytoplasm] -> H2O [endoplasmic reticulum]
   Genes: AQY1 [W0T9A8_KLUMD]

738. water diffusion
   H2O [cytoplasm] -> H2O [Golgi]

739. water diffusion
   H2O [cytoplasm] -> H2O [mitochondrion]

740. water diffusion
   H2O [cytoplasm] -> H2O [nucleus]

741. water diffusion
   H2O [cytoplasm] -> H2O [peroxisome]

742. water diffusion
   H2O [cytoplasm] -> H2O [vacuole]

743. xanthosine transport
   xanthosine [extracellular] -> xanthosine [cytoplasm]

744. coenzyme A: cytoplasm to LP
   CoA [cytoplasm] -> CoA [lipid particle]

745. proton leak
   H+ [cytoplasm] -> H+ [mitochondrion]

746. H+ transport, cytoplasm-ER membrane
   H+ [cytoplasm] -> H+ [endoplasmic reticulum membrane]

747. H2O transport, cytoplasm-ER membrane
   H2O [cytoplasm] -> H2O [endoplasmic reticulum membrane]
   Genes: AQY1 [W0T9A8_KLUMD]

748. CO2 transport, cytoplasm-ER membrane
   CO2 [cytoplasm] -> CO2 [endoplasmic reticulum membrane]

749. coenzyme A transport, cytoplasm-ER membrane
   CoA [cytoplasm] -> CoA [endoplasmic reticulum membrane]

750. NADPH transport, cytoplasm-ER membrane
   NADPH [cytoplasm] -> NADPH [endoplasmic reticulum membrane]

751. O2 transport, cytoplasm-ER membrane
   oxygen [cytoplasm] -> oxygen [endoplasmic reticulum membrane]

752. NADH transport, cytoplasm-ER membrane
   NADH [cytoplasm] -> NADH [endoplasmic reticulum membrane]

753. NAD transport, cytoplasm-ER membrane
   NAD [cytoplasm] -> NAD [endoplasmic reticulum membrane]

754. diphosphate transport, cytoplasm-ER membrane
   diphosphate [cytoplasm] -> diphosphate [endoplasmic reticulum membrane]

755. phosphate transport, cytoplasm-ER membrane
   phosphate [cytoplasm] -> phosphate [endoplasmic reticulum membrane]

756. CMP transport, cytoplasm-ER membrane
   CMP [cytoplasm] -> CMP [endoplasmic reticulum membrane]

757. ATP transport, cytoplasm-ER membrane
   ATP [cytoplasm] -> ATP [endoplasmic reticulum membrane]

758. AMP transport, cytoplasm-ER membrane
   AMP [cytoplasm] -> AMP [endoplasmic reticulum membrane]

759. NADPH transport, cytoplasm-lipid particle
   NADPH [cytoplasm] -> NADPH [lipid particle]

760. ATP transport, cytoplasm-lipid particle
   ATP [cytoplasm] -> ATP [lipid particle]

761. AMP transport, cytoplasm-lipid particle
   AMP [cytoplasm] -> AMP [lipid particle]

762. diphosphate transport, cytoplasm-lipid particle
   diphosphate [cytoplasm] -> diphosphate [lipid particle]

763. H2O transport, cytoplasm-lipid particle
   H2O [cytoplasm] -> H2O [lipid particle]

764. ATP transport, cytoplasm-cell envelope
   ATP [cytoplasm] -> ATP [cell envelope]

765. ADP transport, cytoplasm-cell envelope
   ADP [cytoplasm] -> ADP [cell envelope]

766. H+ transport, cytoplasm-cell envelope
   H+ [cytoplasm] -> H+ [cell envelope]

767. H2O transport, cytoplasm-cell envelope
   H2O [cytoplasm] -> H2O [cell envelope]
   Genes: AQY1 [W0T9A8_KLUMD]

768. phosphate transport, cytoplasm-cell envelope
   phosphate [cytoplasm] -> phosphate [cell envelope]
   Genes: PHO87 [W0TG19_KLUMD] or PHO90 [YJL198W] or PHO84 [W0TH03_KLUMD]

769. H2O transport, cytoplasm-vacuolar membrane
   H2O [cytoplasm] -> H2O [vacuolar membrane]

770. phosphate transport, cytoplasm-vacuolar membrane
   phosphate [cytoplasm] -> phosphate [vacuolar membrane]
   Genes: PHO91 [YNR013C]

771. H+ transport, cytoplasm-vacuolar membrane
   H+ [cytoplasm] -> H+ [vacuolar membrane]

772. ATP transport, cytoplasm-vacuolar membrane
   ATP [cytoplasm] -> ATP [vacuolar membrane]

773. ADP transport, cytoplasm-vacuolar membrane
   ADP [cytoplasm] -> ADP [vacuolar membrane]

774. carbon dioxide transport, cytoplasm-vacuolar membrane
   CO2 [cytoplasm] -> CO2 [vacuolar membrane]

775. H2O transport, cytoplasm-Golgi membrane
   H2O [cytoplasm] -> H2O [Golgi membrane]

776. phosphate transport, cytoplasm-Golgi membrane
   phosphate [cytoplasm] -> phosphate [Golgi membrane]

777. H+ transport, cytoplasm-Golgi membrane
   H+ [cytoplasm] -> H+ [Golgi membrane]

778. carbon dioxide transport, cytoplasm-Golgi membrane
   CO2 [cytoplasm] -> CO2 [Golgi membrane]

779. ATP transport, cytoplasm-Golgi membrane
   ATP [cytoplasm] -> ATP [Golgi membrane]

780. ADP transport, cytoplasm-Golgi membrane
   ADP [cytoplasm] -> ADP [Golgi membrane]

781. H2O transport, cytoplasm-mitochondrial membrane
   H2O [cytoplasm] -> H2O [mitochondrial membrane]

782. carbon dioxide transport, cytoplasm-mitochondrial membrane
   CO2 [cytoplasm] -> CO2 [mitochondrial membrane]

783. coenzyme A transport, mitochondrial membrane-cytoplasm
   CoA [mitochondrial membrane] -> CoA [cytoplasm]
   Genes: LEU5 [W0THM0_KLUMD]

784. phosphate transport, ER-ER membrane
   phosphate [endoplasmic reticulum] -> phosphate [endoplasmic reticulum membrane]

785. H+ transport, mitochondrion-mitochondrial membrane
   H+ [mitochondrion] -> H+ [mitochondrial membrane]

786. CMP transport, mitochondrion-mitochondrial membrane
   CMP [mitochondrion] -> CMP [mitochondrial membrane]
   Genes: RIM2 [W0T4S0_KLUMD]

787. phosphate transport, mitochondrion-mitochondrial membrane
   phosphate [mitochondrion] -> phosphate [mitochondrial membrane]
   Genes: MIR1 [W0T7F3_KLUMD]

788. diphosphate transport, mitochondrion-mitochondrial membrane
   diphosphate [mitochondrion] -> diphosphate [mitochondrial membrane]

789. non-growth associated maintenance reaction
   ATP + H2O -> ADP + H+ + phosphate  (cytoplasm)

790. phytosphingosine [endoplasmic reticulum] SLIME rxn
   phytosphingosine [endoplasmic reticulum] -> 0.317513 long-chain base backbone [endoplasmic reticulum] + 0.284483 C18:0 chain [cytoplasm]

791. long-chain base transport
   long-chain base backbone [endoplasmic reticulum] -> long-chain base backbone [cytoplasm]

792. lipid chain pseudoreaction
   0.00472372 C16:0 chain + 0.0138631 C16:1 chain + 0.00132398 C18:0 chain + 0.00508639 C18:1 chain -> lipid chain  (cytoplasm)

793. lipid pseudoreaction - merge
   lipid backbone + lipid chain -> lipid  (cytoplasm)

794. phytosphingosine 1-phosphate [endoplasmic reticulum] SLIME rxn
   phytosphingosine 1-phosphate [endoplasmic reticulum] -> 0.397493 long-chain base phosphate backbone [endoplasmic reticulum] + 0.284483 C18:0 chain [cytoplasm]

795. long-chain base phosphate transport
   long-chain base phosphate backbone [endoplasmic reticulum] -> long-chain base phosphate backbone [cytoplasm]

796. sphinganine [endoplasmic reticulum] SLIME rxn
   sphinganine [endoplasmic reticulum] -> 0.302521 long-chain base backbone [endoplasmic reticulum] + 0.284483 C18:0 chain [cytoplasm]

797. sphinganine 1-phosphate [endoplasmic reticulum] SLIME rxn
   sphinganine 1-phosphate [endoplasmic reticulum] -> 0.380485 long-chain base phosphate backbone [endoplasmic reticulum] + 0.284483 C18:0 chain [cytoplasm]

798. phosphatidylglycerol (1-16:0, 2-16:1) [mitochondrial membrane] SLIME rxn
   phosphatidylglycerol (1-16:0, 2-16:1) [mitochondrial membrane] -> 0.720965 phosphatidylglycerol backbone [mitochondrial membrane] + 0.256429 C16:0 chain [cytoplasm] + 0.254413 C16:1 chain [cytoplasm]

799. phosphatidylglycerol transport
   phosphatidylglycerol backbone [mitochondrial membrane] -> phosphatidylglycerol backbone [cytoplasm]

800. phosphatidylglycerol (1-16:1, 2-16:1) [mitochondrial membrane] SLIME rxn
   phosphatidylglycerol (1-16:1, 2-16:1) [mitochondrial membrane] -> 0.71895 phosphatidylglycerol backbone [mitochondrial membrane] + 0.508826 C16:1 chain [cytoplasm]

801. phosphatidylglycerol (1-18:0, 2-16:1) [mitochondrial membrane] SLIME rxn
   phosphatidylglycerol (1-18:0, 2-16:1) [mitochondrial membrane] -> 0.749019 phosphatidylglycerol backbone [mitochondrial membrane] + 0.254413 C16:1 chain [cytoplasm] + 0.284483 C18:0 chain [cytoplasm]

802. phosphatidylglycerol (1-18:1, 2-16:1) [mitochondrial membrane] SLIME rxn
   phosphatidylglycerol (1-18:1, 2-16:1) [mitochondrial membrane] -> 0.747003 phosphatidylglycerol backbone [mitochondrial membrane] + 0.254413 C16:1 chain [cytoplasm] + 0.282467 C18:1 chain [cytoplasm]

803. phosphatidylglycerol (1-16:0, 2-18:1) [mitochondrial membrane] SLIME rxn
   phosphatidylglycerol (1-16:0, 2-18:1) [mitochondrial membrane] -> 0.749019 phosphatidylglycerol backbone [mitochondrial membrane] + 0.256429 C16:0 chain [cytoplasm] + 0.282467 C18:1 chain [cytoplasm]

804. phosphatidylglycerol (1-16:1, 2-18:1) [mitochondrial membrane] SLIME rxn
   phosphatidylglycerol (1-16:1, 2-18:1) [mitochondrial membrane] -> 0.747003 phosphatidylglycerol backbone [mitochondrial membrane] + 0.254413 C16:1 chain [cytoplasm] + 0.282467 C18:1 chain [cytoplasm]

805. cardiolipin (1-16:0, 2-16:1, 3-16:0, 4-16:1) [mitochondrial membrane] SLIME rxn
   cardiolipin (1-16:0, 2-16:1, 3-16:0, 4-16:1) [mitochondrial membrane] -> 1.35185 cardiolipin backbone [mitochondrial membrane] + 0.512858 C16:0 chain [cytoplasm] + 0.508826 C16:1 chain [cytoplasm]

806. cardiolipin transport
   cardiolipin backbone [mitochondrial membrane] -> cardiolipin backbone [cytoplasm]

807. cardiolipin (1-16:0, 2-16:1, 3-16:1, 4-16:1) [mitochondrial membrane] SLIME rxn
   cardiolipin (1-16:0, 2-16:1, 3-16:1, 4-16:1) [mitochondrial membrane] -> 1.34782 cardiolipin backbone [mitochondrial membrane] + 0.256429 C16:0 chain [cytoplasm] + 0.763239 C16:1 chain [cytoplasm]

808. cardiolipin (1-16:0, 2-16:1, 3-18:0, 4-16:1) [mitochondrial membrane] SLIME rxn
   cardiolipin (1-16:0, 2-16:1, 3-18:0, 4-16:1) [mitochondrial membrane] -> 1.37991 cardiolipin backbone [mitochondrial membrane] + 0.256429 C16:0 chain [cytoplasm] + 0.508826 C16:1 chain [cytoplasm] + 0.284483 C18:0 chain [cytoplasm]

809. cardiolipin (1-16:0, 2-16:1, 3-18:1, 4-16:1) [mitochondrial membrane] SLIME rxn
   cardiolipin (1-16:0, 2-16:1, 3-18:1, 4-16:1) [mitochondrial membrane] -> 1.37587 cardiolipin backbone [mitochondrial membrane] + 0.256429 C16:0 chain [cytoplasm] + 0.508826 C16:1 chain [cytoplasm] + 0.282467 C18:1 chain [cytoplasm]

810. cardiolipin (1-16:0, 2-16:1, 3-16:0, 4-18:1) [mitochondrial membrane] SLIME rxn
   cardiolipin (1-16:0, 2-16:1, 3-16:0, 4-18:1) [mitochondrial membrane] -> 1.37991 cardiolipin backbone [mitochondrial membrane] + 0.512858 C16:0 chain [cytoplasm] + 0.254413 C16:1 chain [cytoplasm] + 0.282467 C18:1 chain [cytoplasm]

811. cardiolipin (1-16:0, 2-16:1, 3-16:1, 4-18:1) [mitochondrial membrane] SLIME rxn
   cardiolipin (1-16:0, 2-16:1, 3-16:1, 4-18:1) [mitochondrial membrane] -> 1.37587 cardiolipin backbone [mitochondrial membrane] + 0.256429 C16:0 chain [cytoplasm] + 0.508826 C16:1 chain [cytoplasm] + 0.282467 C18:1 chain [cytoplasm]

812. cardiolipin (1-16:1, 2-16:1, 3-16:0, 4-16:1) [mitochondrial membrane] SLIME rxn
   cardiolipin (1-16:1, 2-16:1, 3-16:0, 4-16:1) [mitochondrial membrane] -> 1.34984 cardiolipin backbone [mitochondrial membrane] + 0.256429 C16:0 chain [cytoplasm] + 0.763239 C16:1 chain [cytoplasm]

813. cardiolipin (1-16:1, 2-16:1, 3-16:1, 4-16:1) [mitochondrial membrane] SLIME rxn
   cardiolipin (1-16:1, 2-16:1, 3-16:1, 4-16:1) [mitochondrial membrane] -> 1.3458 cardiolipin backbone [mitochondrial membrane] + 1.01765 C16:1 chain [cytoplasm]

814. cardiolipin (1-16:1, 2-16:1, 3-18:0, 4-16:1) [mitochondrial membrane] SLIME rxn
   cardiolipin (1-16:1, 2-16:1, 3-18:0, 4-16:1) [mitochondrial membrane] -> 1.37789 cardiolipin backbone [mitochondrial membrane] + 0.763239 C16:1 chain [cytoplasm] + 0.284483 C18:0 chain [cytoplasm]

815. cardiolipin (1-16:1, 2-16:1, 3-18:1, 4-16:1) [mitochondrial membrane] SLIME rxn
   cardiolipin (1-16:1, 2-16:1, 3-18:1, 4-16:1) [mitochondrial membrane] -> 1.37386 cardiolipin backbone [mitochondrial membrane] + 0.763239 C16:1 chain [cytoplasm] + 0.282467 C18:1 chain [cytoplasm]

816. cardiolipin (1-16:1, 2-16:1, 3-16:0, 4-18:1) [mitochondrial membrane] SLIME rxn
   cardiolipin (1-16:1, 2-16:1, 3-16:0, 4-18:1) [mitochondrial membrane] -> 1.37789 cardiolipin backbone [mitochondrial membrane] + 0.256429 C16:0 chain [cytoplasm] + 0.508826 C16:1 chain [cytoplasm] + 0.282467 C18:1 chain [cytoplasm]

817. cardiolipin (1-16:1, 2-16:1, 3-16:1, 4-18:1) [mitochondrial membrane] SLIME rxn
   cardiolipin (1-16:1, 2-16:1, 3-16:1, 4-18:1) [mitochondrial membrane] -> 1.37386 cardiolipin backbone [mitochondrial membrane] + 0.763239 C16:1 chain [cytoplasm] + 0.282467 C18:1 chain [cytoplasm]

818. cardiolipin (1-18:0, 2-16:1, 3-16:0, 4-16:1) [mitochondrial membrane] SLIME rxn
   cardiolipin (1-18:0, 2-16:1, 3-16:0, 4-16:1) [mitochondrial membrane] -> 1.37991 cardiolipin backbone [mitochondrial membrane] + 0.256429 C16:0 chain [cytoplasm] + 0.508826 C16:1 chain [cytoplasm] + 0.284483 C18:0 chain [cytoplasm]

819. cardiolipin (1-18:0, 2-16:1, 3-16:1, 4-16:1) [mitochondrial membrane] SLIME rxn
   cardiolipin (1-18:0, 2-16:1, 3-16:1, 4-16:1) [mitochondrial membrane] -> 1.37587 cardiolipin backbone [mitochondrial membrane] + 0.763239 C16:1 chain [cytoplasm] + 0.284483 C18:0 chain [cytoplasm]

820. cardiolipin (1-18:0, 2-16:1, 3-18:0, 4-16:1) [mitochondrial membrane] SLIME rxn
   cardiolipin (1-18:0, 2-16:1, 3-18:0, 4-16:1) [mitochondrial membrane] -> 1.40796 cardiolipin backbone [mitochondrial membrane] + 0.508826 C16:1 chain [cytoplasm] + 0.568965 C18:0 chain [cytoplasm]

821. cardiolipin (1-18:0, 2-16:1, 3-18:1, 4-16:1) [mitochondrial membrane] SLIME rxn
   cardiolipin (1-18:0, 2-16:1, 3-18:1, 4-16:1) [mitochondrial membrane] -> 1.40393 cardiolipin backbone [mitochondrial membrane] + 0.508826 C16:1 chain [cytoplasm] + 0.284483 C18:0 chain [cytoplasm] + 0.282467 C18:1 chain [cytoplasm]

822. cardiolipin (1-18:0, 2-16:1, 3-16:0, 4-18:1) [mitochondrial membrane] SLIME rxn
   cardiolipin (1-18:0, 2-16:1, 3-16:0, 4-18:1) [mitochondrial membrane] -> 1.40796 cardiolipin backbone [mitochondrial membrane] + 0.256429 C16:0 chain [cytoplasm] + 0.254413 C16:1 chain [cytoplasm] + 0.284483 C18:0 chain [cytoplasm] + 0.282467 C18:1 chain [cytoplasm]

823. cardiolipin (1-18:0, 2-16:1, 3-16:1, 4-18:1) [mitochondrial membrane] SLIME rxn
   cardiolipin (1-18:0, 2-16:1, 3-16:1, 4-18:1) [mitochondrial membrane] -> 1.40393 cardiolipin backbone [mitochondrial membrane] + 0.508826 C16:1 chain [cytoplasm] + 0.284483 C18:0 chain [cytoplasm] + 0.282467 C18:1 chain [cytoplasm]

824. cardiolipin (1-18:1, 2-16:1, 3-16:0, 4-16:1) [mitochondrial membrane] SLIME rxn
   cardiolipin (1-18:1, 2-16:1, 3-16:0, 4-16:1) [mitochondrial membrane] -> 1.37789 cardiolipin backbone [mitochondrial membrane] + 0.256429 C16:0 chain [cytoplasm] + 0.508826 C16:1 chain [cytoplasm] + 0.282467 C18:1 chain [cytoplasm]

825. cardiolipin (1-18:1, 2-16:1, 3-16:1, 4-16:1) [mitochondrial membrane] SLIME rxn
   cardiolipin (1-18:1, 2-16:1, 3-16:1, 4-16:1) [mitochondrial membrane] -> 1.37386 cardiolipin backbone [mitochondrial membrane] + 0.763239 C16:1 chain [cytoplasm] + 0.282467 C18:1 chain [cytoplasm]

826. cardiolipin (1-18:1, 2-16:1, 3-18:0, 4-16:1) [mitochondrial membrane] SLIME rxn
   cardiolipin (1-18:1, 2-16:1, 3-18:0, 4-16:1) [mitochondrial membrane] -> 1.40594 cardiolipin backbone [mitochondrial membrane] + 0.508826 C16:1 chain [cytoplasm] + 0.284483 C18:0 chain [cytoplasm] + 0.282467 C18:1 chain [cytoplasm]

827. cardiolipin (1-18:1, 2-16:1, 3-18:1, 4-16:1) [mitochondrial membrane] SLIME rxn
   cardiolipin (1-18:1, 2-16:1, 3-18:1, 4-16:1) [mitochondrial membrane] -> 1.40191 cardiolipin backbone [mitochondrial membrane] + 0.508826 C16:1 chain [cytoplasm] + 0.564934 C18:1 chain [cytoplasm]

828. cardiolipin (1-18:1, 2-16:1, 3-16:0, 4-18:1) [mitochondrial membrane] SLIME rxn
   cardiolipin (1-18:1, 2-16:1, 3-16:0, 4-18:1) [mitochondrial membrane] -> 1.40594 cardiolipin backbone [mitochondrial membrane] + 0.256429 C16:0 chain [cytoplasm] + 0.254413 C16:1 chain [cytoplasm] + 0.564934 C18:1 chain [cytoplasm]

829. cardiolipin (1-18:1, 2-16:1, 3-16:1, 4-18:1) [mitochondrial membrane] SLIME rxn
   cardiolipin (1-18:1, 2-16:1, 3-16:1, 4-18:1) [mitochondrial membrane] -> 1.40191 cardiolipin backbone [mitochondrial membrane] + 0.508826 C16:1 chain [cytoplasm] + 0.564934 C18:1 chain [cytoplasm]

830. cardiolipin (1-16:0, 2-18:1, 3-16:0, 4-16:1) [mitochondrial membrane] SLIME rxn
   cardiolipin (1-16:0, 2-18:1, 3-16:0, 4-16:1) [mitochondrial membrane] -> 1.37991 cardiolipin backbone [mitochondrial membrane] + 0.512858 C16:0 chain [cytoplasm] + 0.254413 C16:1 chain [cytoplasm] + 0.282467 C18:1 chain [cytoplasm]

831. cardiolipin (1-16:0, 2-18:1, 3-16:1, 4-16:1) [mitochondrial membrane] SLIME rxn
   cardiolipin (1-16:0, 2-18:1, 3-16:1, 4-16:1) [mitochondrial membrane] -> 1.37587 cardiolipin backbone [mitochondrial membrane] + 0.256429 C16:0 chain [cytoplasm] + 0.508826 C16:1 chain [cytoplasm] + 0.282467 C18:1 chain [cytoplasm]

832. cardiolipin (1-16:0, 2-18:1, 3-18:0, 4-16:1) [mitochondrial membrane] SLIME rxn
   cardiolipin (1-16:0, 2-18:1, 3-18:0, 4-16:1) [mitochondrial membrane] -> 1.40796 cardiolipin backbone [mitochondrial membrane] + 0.256429 C16:0 chain [cytoplasm] + 0.254413 C16:1 chain [cytoplasm] + 0.284483 C18:0 chain [cytoplasm] + 0.282467 C18:1 chain [cytoplasm]

833. cardiolipin (1-16:0, 2-18:1, 3-18:1, 4-16:1) [mitochondrial membrane] SLIME rxn
   cardiolipin (1-16:0, 2-18:1, 3-18:1, 4-16:1) [mitochondrial membrane] -> 1.40393 cardiolipin backbone [mitochondrial membrane] + 0.256429 C16:0 chain [cytoplasm] + 0.254413 C16:1 chain [cytoplasm] + 0.564934 C18:1 chain [cytoplasm]

834. cardiolipin (1-16:0, 2-18:1, 3-16:0, 4-18:1) [mitochondrial membrane] SLIME rxn
   cardiolipin (1-16:0, 2-18:1, 3-16:0, 4-18:1) [mitochondrial membrane] -> 1.40796 cardiolipin backbone [mitochondrial membrane] + 0.512858 C16:0 chain [cytoplasm] + 0.564934 C18:1 chain [cytoplasm]

835. cardiolipin (1-16:0, 2-18:1, 3-16:1, 4-18:1) [mitochondrial membrane] SLIME rxn
   cardiolipin (1-16:0, 2-18:1, 3-16:1, 4-18:1) [mitochondrial membrane] -> 1.40393 cardiolipin backbone [mitochondrial membrane] + 0.256429 C16:0 chain [cytoplasm] + 0.254413 C16:1 chain [cytoplasm] + 0.564934 C18:1 chain [cytoplasm]

836. cardiolipin (1-16:1, 2-18:1, 3-16:0, 4-16:1) [mitochondrial membrane] SLIME rxn
   cardiolipin (1-16:1, 2-18:1, 3-16:0, 4-16:1) [mitochondrial membrane] -> 1.37789 cardiolipin backbone [mitochondrial membrane] + 0.256429 C16:0 chain [cytoplasm] + 0.508826 C16:1 chain [cytoplasm] + 0.282467 C18:1 chain [cytoplasm]

837. cardiolipin (1-16:1, 2-18:1, 3-16:1, 4-16:1) [mitochondrial membrane] SLIME rxn
   cardiolipin (1-16:1, 2-18:1, 3-16:1, 4-16:1) [mitochondrial membrane] -> 1.37386 cardiolipin backbone [mitochondrial membrane] + 0.763239 C16:1 chain [cytoplasm] + 0.282467 C18:1 chain [cytoplasm]

838. cardiolipin (1-16:1, 2-18:1, 3-18:0, 4-16:1) [mitochondrial membrane] SLIME rxn
   cardiolipin (1-16:1, 2-18:1, 3-18:0, 4-16:1) [mitochondrial membrane] -> 1.40594 cardiolipin backbone [mitochondrial membrane] + 0.508826 C16:1 chain [cytoplasm] + 0.284483 C18:0 chain [cytoplasm] + 0.282467 C18:1 chain [cytoplasm]

839. cardiolipin (1-16:1, 2-18:1, 3-18:1, 4-16:1) [mitochondrial membrane] SLIME rxn
   cardiolipin (1-16:1, 2-18:1, 3-18:1, 4-16:1) [mitochondrial membrane] -> 1.40191 cardiolipin backbone [mitochondrial membrane] + 0.508826 C16:1 chain [cytoplasm] + 0.564934 C18:1 chain [cytoplasm]

840. cardiolipin (1-16:1, 2-18:1, 3-16:0, 4-18:1) [mitochondrial membrane] SLIME rxn
   cardiolipin (1-16:1, 2-18:1, 3-16:0, 4-18:1) [mitochondrial membrane] -> 1.40594 cardiolipin backbone [mitochondrial membrane] + 0.256429 C16:0 chain [cytoplasm] + 0.254413 C16:1 chain [cytoplasm] + 0.564934 C18:1 chain [cytoplasm]

841. cardiolipin (1-16:1, 2-18:1, 3-16:1, 4-18:1) [mitochondrial membrane] SLIME rxn
   cardiolipin (1-16:1, 2-18:1, 3-16:1, 4-18:1) [mitochondrial membrane] -> 1.40191 cardiolipin backbone [mitochondrial membrane] + 0.508826 C16:1 chain [cytoplasm] + 0.564934 C18:1 chain [cytoplasm]

842. cardiolipin (1-18:1, 2-18:1, 3-16:0, 4-16:1) [mitochondrial membrane] SLIME rxn
   cardiolipin (1-18:1, 2-18:1, 3-16:0, 4-16:1) [mitochondrial membrane] -> 1.40594 cardiolipin backbone [mitochondrial membrane] + 0.256429 C16:0 chain [cytoplasm] + 0.254413 C16:1 chain [cytoplasm] + 0.564934 C18:1 chain [cytoplasm]

843. cardiolipin (1-18:1, 2-18:1, 3-16:1, 4-16:1) [mitochondrial membrane] SLIME rxn
   cardiolipin (1-18:1, 2-18:1, 3-16:1, 4-16:1) [mitochondrial membrane] -> 1.40191 cardiolipin backbone [mitochondrial membrane] + 0.508826 C16:1 chain [cytoplasm] + 0.564934 C18:1 chain [cytoplasm]

844. cardiolipin (1-18:1, 2-18:1, 3-18:0, 4-16:1) [mitochondrial membrane] SLIME rxn
   cardiolipin (1-18:1, 2-18:1, 3-18:0, 4-16:1) [mitochondrial membrane] -> 1.434 cardiolipin backbone [mitochondrial membrane] + 0.254413 C16:1 chain [cytoplasm] + 0.284483 C18:0 chain [cytoplasm] + 0.564934 C18:1 chain [cytoplasm]

845. cardiolipin (1-18:1, 2-18:1, 3-18:1, 4-16:1) [mitochondrial membrane] SLIME rxn
   cardiolipin (1-18:1, 2-18:1, 3-18:1, 4-16:1) [mitochondrial membrane] -> 1.42997 cardiolipin backbone [mitochondrial membrane] + 0.254413 C16:1 chain [cytoplasm] + 0.8474 C18:1 chain [cytoplasm]

846. cardiolipin (1-18:1, 2-18:1, 3-16:0, 4-18:1) [mitochondrial membrane] SLIME rxn
   cardiolipin (1-18:1, 2-18:1, 3-16:0, 4-18:1) [mitochondrial membrane] -> 1.434 cardiolipin backbone [mitochondrial membrane] + 0.256429 C16:0 chain [cytoplasm] + 0.8474 C18:1 chain [cytoplasm]

847. cardiolipin (1-18:1, 2-18:1, 3-16:1, 4-18:1) [mitochondrial membrane] SLIME rxn
   cardiolipin (1-18:1, 2-18:1, 3-16:1, 4-18:1) [mitochondrial membrane] -> 1.42997 cardiolipin backbone [mitochondrial membrane] + 0.254413 C16:1 chain [cytoplasm] + 0.8474 C18:1 chain [cytoplasm]

848. cardiolipin (1-16:0, 2-16:1, 3-18:1, 4-18:1) [mitochondrial membrane] SLIME rxn
   cardiolipin (1-16:0, 2-16:1, 3-18:1, 4-18:1) [mitochondrial membrane] -> 1.40393 cardiolipin backbone [mitochondrial membrane] + 0.256429 C16:0 chain [cytoplasm] + 0.254413 C16:1 chain [cytoplasm] + 0.564934 C18:1 chain [cytoplasm]

849. cardiolipin (1-16:1, 2-16:1, 3-18:1, 4-18:1) [mitochondrial membrane] SLIME rxn
   cardiolipin (1-16:1, 2-16:1, 3-18:1, 4-18:1) [mitochondrial membrane] -> 1.40191 cardiolipin backbone [mitochondrial membrane] + 0.508826 C16:1 chain [cytoplasm] + 0.564934 C18:1 chain [cytoplasm]

850. cardiolipin (1-18:0, 2-16:1, 3-18:1, 4-18:1) [mitochondrial membrane] SLIME rxn
   cardiolipin (1-18:0, 2-16:1, 3-18:1, 4-18:1) [mitochondrial membrane] -> 1.43198 cardiolipin backbone [mitochondrial membrane] + 0.254413 C16:1 chain [cytoplasm] + 0.284483 C18:0 chain [cytoplasm] + 0.564934 C18:1 chain [cytoplasm]

851. cardiolipin (1-18:1, 2-16:1, 3-18:1, 4-18:1) [mitochondrial membrane] SLIME rxn
   cardiolipin (1-18:1, 2-16:1, 3-18:1, 4-18:1) [mitochondrial membrane] -> 1.42997 cardiolipin backbone [mitochondrial membrane] + 0.254413 C16:1 chain [cytoplasm] + 0.8474 C18:1 chain [cytoplasm]